AGORA2 Lactobacillus hilgardii ATCC 8290: Tyrosine metabolism
Organism: Lactobacillus hilgardii ATCC 8290
3 reactions and 9 genes.
Reactions are grouped by the subsystem they have in other AGORA2 strains.

1. prephenate dehydrogenase, EC 1.3.1.12
   NAD+ + Prephenate -> 3-(4-hydroxyphenyl)pyruvate + CO2 + NADH  (cytoplasm)
   Genes: 525327.3.251_15.peg

2. Tyrosine Transaminase, EC 2.6.1.1, 2.6.1.5, 2.6.1.57, 2.6.1.9
   2-Oxoglutarate + L-tyrosine <-> 3-(4-hydroxyphenyl)pyruvate + L-glutamate  (cytoplasm)
   Genes: 525327.3.1356_21.peg or 525327.3.1491_20.peg or 525327.3.153_21.peg or 525327.3.167_21.peg or 525327.3.2280_17_20.peg or 525327.3.2280_17_20.peg or 525327.3.284_18.peg or 525327.3.348_21.peg

3. PrephenateNADP+ oxidoreductase(decarboxylating), EC 1.3.1.13
   NADP+ + Prephenate -> 3-(4-hydroxyphenyl)pyruvate + CO2 + NADPH  (cytoplasm)
   Genes: 525327.3.peg.251